L-phenylalanine degradation in Roseivivax sediminis

Class: Amino-acid degradation. Proteins placed by automatic annotation (unreviewed entries).

Other members. Genes: SAMN04515678_105233 (A0A1I1X4I3)
